Ubiquinone and other terpenoid-quinone biosynthesis in Ochrobactrum anthropi CTS 325
Subsystem of AGORA2 Ochrobactrum anthropi CTS 325, a genome-scale metabolic model of Ochrobactrum anthropi CTS 325, version 2.01. It holds 15 reactions and 9 genes.
Reactions are grouped by the subsystem they have in other AGORA2 strains.

1. S-adenosylmethione:2-demthylmenaquinole methyltransferase (menaquinone 8), EC 2.1.1.163
   2-Demethylmenaquinol 8 + S-Adenosyl-L-methionine -> S-Adenosyl-L-homocysteine + H+ + Menaquinol 8  (cytoplasm)

2. S-adenosylmethione:2-demthylmenaquinone methyltransferase (menaquinone 8)
   2-Demethylmenaquinone 8 + S-Adenosyl-L-methionine <-> S-Adenosyl-L-homocysteine + H+ + Menaquinone 8  (cytoplasm)
   Genes: 1151114.3.1962.peg

3. 3-demethylubiquinone-9 3-o-methyltransferase, EC 2.1.1.64
   S-Adenosyl-L-methionine + 2-Octaprenyl-3-methyl-5-hydroxy-6-methoxy-1,4-benzoquinone <-> S-Adenosyl-L-homocysteine + Ubiquinone-8  (cytoplasm)
   Genes: 1151114.3.9_11.peg or 1151114.3.9_11.peg

4. Chorismate pyruvate lyase, EC 4.1.3.40
   chorismate -> 4-hydroxybenzoate + Pyruvate  (cytoplasm)

5. Hydroxybenzoate octaprenyltransferase, EC 2.5.1.39
   4-hydroxybenzoate + all-trans-Octaprenyl diphosphate -> 3-Octaprenyl-4-hydroxybenzoate + Diphosphate  (cytoplasm)
   Genes: 1151114.3.910_4.peg

6. Octaprenyl-hydroxybenzoate decarboxylase, EC 4.1.1.-
   3-Octaprenyl-4-hydroxybenzoate + H+ -> 2-Octaprenylphenol + CO2  (cytoplasm)
   Genes: 1151114.3.3068_6.peg or 1151114.3.4443_6.peg

7. R04987, EC 1.14.13.-
   2-Octaprenylphenol + H+ + NADPH + O2 -> 2-Octaprenyl-6-hydroxyphenol + H2O + NADP+  (cytoplasm)
   Genes: 1151114.3.92.peg

8. 2-octaprenyl-6-hydroxyphenol methylase, EC 2.1.1.222, 2.1.1.64
   2-Octaprenyl-6-hydroxyphenol + S-Adenosyl-L-methionine -> 2-Octaprenyl-6-methoxyphenol + S-Adenosyl-L-homocysteine + H+  (cytoplasm)
   Genes: 1151114.3.9_11.peg or 1151114.3.9_11.peg

9. 2-octaprenyl-6-methoxyphenol hydroxylase, EC 1.14.13.-
   2-Octaprenyl-6-methoxyphenol + O2 -> 2-Octaprenyl-6-methoxy-1,4-benzoquinone + H2O  (cytoplasm)
   Genes: 1151114.3.1399.peg

10. 2-octaprenyl-6-methoxyphenol hydroxylase (anaerobic), EC 1.14.13.-
   2-Octaprenyl-6-methoxyphenol + 2 ATP + 3 H2O + NAD+ -> 2-Octaprenyl-6-methoxy-1,4-benzoquinol + 2 ADP + 3 H+ + NADH + 2 phosphate  (cytoplasm)

11. 2-Octaprenyl-6-methoxy-benzoquinol methylase, EC 2.1.1.201
   2-Octaprenyl-6-methoxy-1,4-benzoquinol + S-Adenosyl-L-methionine -> 2-Octaprenyl-3-methyl-6-methoxy- 1,4-benzoquinol + S-Adenosyl-L-homocysteine + H+  (cytoplasm)

12. 2-Octaprenyl-3-methyl-6-methoxy-1,4-benzoquinol hydroxylase (anaerobic), EC 1.14.13.-
   2-Octaprenyl-3-methyl-6-methoxy- 1,4-benzoquinol + 2 ATP + 3 H2O + NAD+ -> 2-Octaprenyl-3-methyl-5-hydroxy-6-methoxy-1,4-benzoquinol + 2 ADP + 3 H+ + NADH + 2 phosphate  (cytoplasm)

13. 3-Dimethylubiquinonol 3-methyltransferase, EC 2.1.1.64
   2-Octaprenyl-3-methyl-5-hydroxy-6-methoxy-1,4-benzoquinol + S-Adenosyl-L-methionine -> S-Adenosyl-L-homocysteine + H+ + Ubiquinol-8  (cytoplasm)

14. 2-Octaprenylphenol hydroxylase (anaerobic)
   2-Octaprenylphenol + 2 ATP + 3 H2O + NAD+ -> 2-Octaprenyl-6-hydroxyphenol + 2 ADP + 3 H+ + NADH + 2 phosphate  (cytoplasm)

15. 1,4-dihydroxy-2-naphthoyl-CoA synthase
   H+ + O-Succinylbenzoyl-CoA -> 1,4-Dihydroxy-2-naphthoyl-CoA + H2O  (cytoplasm)
   Genes: IR196_RS09820 [WP_010657846.1] or Q7K_RS0101920

Genes: 1151114.3.1399.peg, 1151114.3.1962.peg, IR196_RS09820, Q7K_RS0101920, 1151114.3.9_11.peg, 1151114.3.910_4.peg, 1151114.3.92.peg, 1151114.3.3068_6.peg, 1151114.3.4443_6.peg